Yersinia ruckeri 17Y0414
========================

Carbohydrate-active enzymes of this genome, by CAZy family (locus or protein name [GenBank protein]).
Taxonomy ID: 29486
Lineage: cellular organisms; Bacteria; Pseudomonadati; Pseudomonadota; Gammaproteobacteria; Enterobacterales; Yersiniaceae; Yersinia
Glycoside Hydrolases (GH) in 30 proteins; GlycosylTransferases (GT) in 34 proteins; Polysaccharide Lyases (PL) in 2 proteins; Carbohydrate Esterases (CE) in 3 proteins; Auxiliary Activitys (AA) in 2 proteins; Carbohydrate-Binding Modules (CBM) in 9 proteins

GH1
  LGL86_10040 [UIN16186.1]
  LGL86_07335 [UIN18784.1]
GH2
  LGL86_04650 [UIN18291.1]
  LGL86_10670 [UIN16297.1]
GH3
  LGL86_06915 (NagZ) [UIN18708.1]
GH4
  LGL86_00810 [UIN17623.1]
GH8
  LGL86_00365 (BcsZ) [UIN17536.1]
GH13
  LGL86_15155 (TreC) [UIN17081.1]
GH18
  LGL86_10120 [UIN16202.1]
GH19
  LGL86_07175 [UIN18755.1]
GH20
  LGL86_05265 [UIN18402.1]
GH23
  LGL86_14320 (MltC) [UIN16940.1]
  LGL86_12935 (MltF) [UIN16700.1]
  LGL86_09525 [UIN16089.1]
  LGL86_17600 [UIN19238.1]
  LGL86_02385 (SltY) [UIN17895.1]
GH23+CBM50+CBM50
  LGL86_03735 (MltD) [UIN18127.1]
GH24
  LGL86_08180 [UIN18931.1]
GH73
  LGL86_10435 (FlgJ) [UIN16253.1]
GH77
  LGL86_00590 (MalQ) [UIN17579.1]
GH102
  LGL86_13785 (MltA) [UIN16840.1]
GH103
  LGL86_12090 (MltB) [UIN16553.1]
GH105
  LGL86_02165 [UIN17861.1]
GH154
  LGL86_02180 [UIN17864.1]
GH186
  LGL86_06725 [UIN18670.1]
GHnc
  LGL86_03275 [UIN18053.1]
  LGL86_06870 (MltG) [UIN18699.1]
GT2
  LGL86_00895 [UIN17638.1]
  LGL86_00355 (BcsA) [UIN17535.1]
  LGL86_06730 (MdoH) [UIN18671.1]
  LGL86_14775 [UIN17017.1]
  LGL86_04630 [UIN18288.1]
  LGL86_09375 (ArnC) [UIN16065.1]
  LGL86_14340 [UIN16941.1]
  LGL86_11550 [UIN16450.1]
  LGL86_16895 [UIN17382.1]
GT4
  LGL86_01340 [UIN17719.1]
GT5
  LGL86_00550 (GlgA) [UIN17571.1]
GT9
  LGL86_16880 (RfaF) [UIN17379.1]
  LGL86_02200 (RfaQ) [UIN17868.1]
  LGL86_00890 [UIN17637.1]
  LGL86_16885 (RfaC) [UIN17380.1]
GT19
  LGL86_13625 (LpxB) [UIN16809.1]
GT26
  LGL86_16360 (RffM) [UIN17290.1]
GT28
  LGL86_02745 (MurG) [UIN17962.1]
GT30
  LGL86_16890 (WaaA) [UIN17381.1]
GT32
  LGL86_15530 [UIN17150.1]
GT35
  LGL86_00555 (GlgP) [UIN17572.1]
  LGL86_00585 (MalP) [UIN17578.1]
  LGL86_04600 [UIN18283.1]
GT51
  LGL86_14975 (MtgA) [UIN17046.1]
  LGL86_12770 (PbpC) [UIN16667.1]
  LGL86_00700 (MrcA) [UIN17601.1]
  LGL86_02990 (MrcB) [UIN18007.1]
GT56
  LGL86_16370 [UIN17292.1]
GT83
  LGL86_09360 (ArnT) [UIN16062.1]
GT119
  LGL86_02740 (FtsW) [UIN17961.1]
  LGL86_04755 (MrdB) [UIN18311.1]
GT120
  LGL86_16365 (WzyE) [UIN17291.1]
GT121
  LGL86_02205 [UIN17869.1]
  LGL86_10520 [UIN16270.1]
PL8
  LGL86_02090 [UIN17846.1]
  LGL86_02105 [UIN17849.1]
CE9
  LGL86_02150 (NagA) [UIN17858.1]
  LGL86_05235 (NagA) [UIN18397.1]
CE11
  LGL86_02775 (LpxC) [UIN17968.1]
AA10
  LGL86_01415 [UIN17732.1]
AA10+CBM5
  LGL86_03425 (GbpA) [UIN18082.1]
CBM5+CBM5
  LGL86_16460 [UIN17308.1]
CBM34+GH13
  LGL86_03970 (MalZ) [UIN18168.1]
CBM48+GH13
  LGL86_00540 (GlgX) [UIN17569.1]
  LGL86_00535 (GlgB) [UIN17568.1]
CBM50
  LGL86_03160 (NlpD) [UIN18038.1]
  LGL86_07925 (MepM) [UIN18886.1]
CBM50+CBM50
  LGL86_01530 (AmiB) [UIN17751.1]